Organism: Bos indicus x Bos taurus. Proteins placed by automatic annotation (unreviewed entries).

Sub-pathway: dopamine from L-tyrosine
Step 1 of 2: tyrosine 3-monooxygenase (EC 1.14.16.2). Genes: TH (A0A4W2BNI0), ENSBIXG00000029760.1 (A0A4W2E4K8)
  (6R)-L-erythro-5,6,7,8-tetrahydrobiopterin + L-tyrosine + O2 = (4aS,6R)-4a-hydroxy-L-erythro-5,6,7,8-tetrahydrobiopterin + L-dopa [RHEA:18201]

Pathway: dopamine biosynthesis (catecholamine biosynthesis) in Bos indicus x Bos taurus.
